xanthinuria type II pathway
Sus scrofa, Rat Genome Database Pathway Ontology annotations

Xanthinuria is a rare genetic disorder due to alterations in the purine metabolic pathway causing accumulation of xanthine and resulting in a range of symptoms.  Of the two types of clinically related disorders, type II is caused by genetic defects in the xanthine dehydrogenase and aldehyde dehydrogenase enzymes.

Identifier: PW:0001592
Synonyms: xanthinuria disease pathway, type II
Parent terms: is a xanthinuria pathway
Evidence codes: ISO sequence orthology

Genes annotated directly: ISO from SMPDB (37):
GART, ATIC, GDA, RRM1, ATAD1, NUDT2, PAICS, APRT, PRPS1L1, PFAS, IMPDH1, ADSL, PNP, GMPS, HPRT1, TXN, GUCY1A2, ADA, DGUOK, XDH, ADCY10, AMPD1, NME6, AK1, ADSS2,
GMPR, PDE10A, GUK1, NT5C2, ENTPD5, PPAT, PDE4D, ENTPD8, GUCY1B1, ITPA, NUDT5, RRM2
